# Aminoacyl-tRNA biosynthesis - Peptostreptococcus anaerobius
KEGG pathway panb00970
Organism: Peptostreptococcus anaerobius (Prokaryotes > Bacteria > Clostridia > Peptostreptococcus)
The steps and any description are KEGG's general ones. This genome's genes are matched to them by orthology.
Only part of this genome's gene assignments is listed here.
Class: Genetic Information Processing > Translation

Reactions
* L-Tyrosine => L-Tyrosyl-tRNA(Tyr). ATP + L-Tyrosine + tRNA(Tyr) <=> AMP + Diphosphate + L-Tyrosyl-tRNA(Tyr) (R02918, EC 6.1.1.1). Catalysed by tyrosyl-tRNA synthetase: tyrS (M1L67_03840).
* L-Arginine => L-Arginyl-tRNA(Arg). ATP + L-Arginine + tRNA(Arg) <=> AMP + Diphosphate + L-Arginyl-tRNA(Arg) (R03646, EC 6.1.1.19). Catalysed by arginyl-tRNA synthetase: argS (M1L67_01735).
* L-Asparagine => L-Asparaginyl-tRNA(Asn). ATP + L-Asparagine + tRNA(Asn) <=> AMP + Diphosphate + L-Asparaginyl-tRNA(Asn) (R03648, EC 6.1.1.22). Catalysed by asparaginyl-tRNA synthetase: asnS (M1L67_04890).
* L-Cysteine => L-Cysteinyl-tRNA(Cys). ATP + L-Cysteine + tRNA(Cys) <=> AMP + Diphosphate + L-Cysteinyl-tRNA(Cys) (R03650, EC 6.1.1.16). Catalysed by cysteinyl-tRNA synthetase: cysS (M1L67_09630).
* Glycine => Glycyl-tRNA(Gly). ATP + Glycine + tRNA(Gly) <=> AMP + Diphosphate + Glycyl-tRNA(Gly) (R03654, EC 6.1.1.14). Catalysed by glycyl-tRNA synthetase alpha chain: glyQ (M1L67_03670); glycyl-tRNA synthetase beta chain: glyS (M1L67_03675).
* L-Histidine => L-Histidyl-tRNA(His). ATP + L-Histidine + tRNA(His) <=> AMP + Diphosphate + L-Histidyl-tRNA(His) (R03655, EC 6.1.1.21). Catalysed by histidyl-tRNA synthetase: hisS (M1L67_05545).
* L-Isoleucine => L-Isoleucyl-tRNA(Ile). ATP + L-Isoleucine + tRNA(Ile) <=> AMP + Diphosphate + L-Isoleucyl-tRNA(Ile) (R03656, EC 6.1.1.5). Catalysed by isoleucyl-tRNA synthetase: ileS (M1L67_05255).
* L-Leucine => L-Leucyl-tRNA. ATP + L-Leucine + tRNA(Leu) <=> AMP + Diphosphate + L-Leucyl-tRNA (R03657, EC 6.1.1.4). Catalysed by leucyl-tRNA synthetase: leuS (M1L67_06130).
* L-Lysine => L-Lysyl-tRNA. ATP + L-Lysine + tRNA(Lys) <=> AMP + Diphosphate + L-Lysyl-tRNA (R03658, EC 6.1.1.6). Catalysed by lysyl-tRNA synthetase, class II: lysS (M1L67_08975).
* L-Methionyl-tRNA + 10-Formyltetrahydrofolate <=> Tetrahydrofolate + N-Formylmethionyl-tRNA (R03940, EC 2.1.2.9). Catalysed by methionyl-tRNA formyltransferase: fmt (M1L67_02985).
* L-Phenylalanine => L-Phenylalanyl-tRNA(Phe). ATP + L-Phenylalanine + tRNA(Phe) <=> AMP + Diphosphate + L-Phenylalanyl-tRNA(Phe) (R03660, EC 6.1.1.20). Catalysed by phenylalanyl-tRNA synthetase alpha chain: pheS (M1L67_05795); phenylalanyl-tRNA synthetase beta chain: pheT (M1L67_05790).
* L-Proline => L-Prolyl-tRNA(Pro). ATP + L-Proline + tRNA(Pro) <=> AMP + Diphosphate + L-Prolyl-tRNA(Pro) (R03661, EC 6.1.1.15). Catalysed by prolyl-tRNA synthetase: proS (M1L67_00645).
* L-Serine => L-Seryl-tRNA(Ser). ATP + L-Serine + tRNA(Ser) <=> AMP + Diphosphate + L-Seryl-tRNA(Ser) (R03662, EC 6.1.1.11). Catalysed by seryl-tRNA synthetase: serS (M1L67_00055).
* L-Threonine => L-Threonyl-tRNA(Thr). ATP + L-Threonine + tRNA(Thr) <=> AMP + Diphosphate + L-Threonyl-tRNA(Thr) (R03663, EC 6.1.1.3). Catalysed by threonyl-tRNA synthetase: thrS (M1L67_05930).
* L-Tryptophan => L-Tryptophanyl-tRNA(Trp). ATP + L-Tryptophan + tRNA(Trp) <=> AMP + Diphosphate + L-Tryptophanyl-tRNA(Trp) (R03664, EC 6.1.1.2). Catalysed by tryptophanyl-tRNA synthetase: trpS (M1L67_02905).
* L-Valine => L-Valyl-tRNA(Val). ATP + L-Valine + tRNA(Val) <=> AMP + Diphosphate + L-Valyl-tRNA(Val) (R03665, EC 6.1.1.9). Catalysed by valyl-tRNA synthetase: M1L67_02195.
* L-Aspartate => L-Aspartyl-tRNA(Asp). tRNA(Asp) + L-Aspartate + ATP <=> L-Aspartyl-tRNA(Asp) + Diphosphate + AMP (R05577, EC 6.1.1.12). Catalysed by aspartyl-tRNA synthetase: aspS (M1L67_05540).
* L-Glutamate => L-Glutamyl-tRNA(Glu). tRNA(Glu) + L-Glutamate + ATP <=> L-Glutamyl-tRNA(Glu) + Diphosphate + AMP (R05578, EC 6.1.1.17). Catalysed by glutamyl-tRNA synthetase: gltX (M1L67_04095).
* L-Serine => L-Seryl-tRNA(Sec). ATP + L-Serine + tRNA(Sec) <=> AMP + Diphosphate + L-Seryl-tRNA(Sec) (R08218, EC 6.1.1.11). Catalysed by seryl-tRNA synthetase: serS.
* L-Seryl-tRNA(Sec) => L-Selenocysteinyl-tRNA(Sec). L-Seryl-tRNA(Sec) + Selenophosphoric acid <=> L-Selenocysteinyl-tRNA(Sec) + Orthophosphate (R08219, EC 2.9.1.1). Catalysed by L-seryl-tRNA(Ser) seleniumtransferase: selA (M1L67_06080).

Other genes on the map
* M1L67_00345: tRNA-Tyr [K14236]
